# Protein homeostasis > protein quality control > ER Quality Control (ERQC) machinery > BiP chaperone system > ERdj3B-BiP-SDF2 chaperone complex > component SDF2

Organism: Oryza brachyantha
Source: MapMan bin assignment (PLAZA 5.0)

Genes assigned to this bin (2):
- LOC102708548 (stromal cell-derived factor 2-like protein)
- LOC102719886 (stromal cell-derived factor 2-like protein)

Identifier: 19.1.1.2.1.3
Parent bin: Protein homeostasis > protein quality control > ER Quality Control (ERQC) machinery > BiP chaperone system > ERdj3B-BiP-SDF2 chaperone complex
